# Carotenoid biosynthesis - Morococcus cerebrosus
KEGG pathway mcer00906
Organism: Morococcus cerebrosus (Prokaryotes > Bacteria > Betaproteobacteria > Morococcus)
The steps and any description are KEGG's general ones. This genome's genes are matched to them by orthology.
Class: Metabolism > Metabolism of terpenoids and polyketides

## Reactions
- Geranylgeranyl diphosphate => Prephytoene diphosphate. 2 Geranylgeranyl diphosphate <=> Diphosphate + Prephytoene diphosphate (R02065, EC 2.5.1.32). Catalysed by 15-cis-phytoene synthase: hpnD (MON37_05960).
- Prephytoene diphosphate => 15-cis-Phytoene. Prephytoene diphosphate <=> Diphosphate + 15-cis-Phytoene (R04218, EC 2.5.1.32). Catalysed by 15-cis-phytoene synthase: hpnD.
- Prephytoene diphosphate => 15-cis-Phytoene. Prephytoene diphosphate <=> all-trans-Phytoene + Diphosphate (R07270, EC 2.5.1.32). Catalysed by 15-cis-phytoene synthase: hpnD.
